Urochloa humidicola (part 16 of 16)

CBM53+CBM53+GT5
  UROHUM1_LOCUS226597 [CAN6400916.1]
  UROHUM1_LOCUS247916 [CAN6422724.1]
  UROHUM1_LOCUS213188 (fragment) [CAN6387254.1]
  UROHUM1_LOCUS247912 [CAN6422721.1]
CBM53+GT5
  UROHUM1_LOCUS78050 (fragment) [CAN6250208.1]
CBM57
  UROHUM1_LOCUS147908 [CAN6321764.1]
  UROHUM1_LOCUS123629 [CAN6296831.1]
  UROHUM1_LOCUS112973 [CAN6285982.1]
  UROHUM1_LOCUS133246 [CAN6306740.1]
  UROHUM1_LOCUS96734 [CAN6269278.1]
  UROHUM1_LOCUS69103 [CAN6240894.1]
  UROHUM1_LOCUS91367 [CAN6263788.1]
  UROHUM1_LOCUS226677 (fragment) [CAN6400997.1]
  UROHUM1_LOCUS234571 (fragment) [CAN6409136.1]
CBM57+CBM57
  UROHUM1_LOCUS104186 [CAN6276955.1]
  UROHUM1_LOCUS146346 [CAN6320100.1]
  UROHUM1_LOCUS139234 [CAN6312891.1]
  UROHUM1_LOCUS64599 [CAN6236271.1]
CBM92+GH5
  UROHUM1_LOCUS241959 [CAN6416628.1]
  UROHUM1_LOCUS235924 [CAN6410488.1]
  UROHUM1_LOCUS120648 [CAN6293769.1]
  UROHUM1_LOCUS213891 [CAN6387952.1]
  UROHUM1_LOCUS152298 [CAN6326225.1]
  UROHUM1_LOCUS25364 [CAN6196327.1]
  UROHUM1_LOCUS110113 [CAN6283002.1]
  UROHUM1_LOCUS183614 (fragment) [CAN6358046.1]
  UROHUM1_LOCUS43247 [CAN6214557.1]
  UROHUM1_LOCUS126334 [CAN6299621.1]
  UROHUM1_LOCUS46693 [CAN6218076.1]
  UROHUM1_LOCUS53357 (fragment) [CAN6224818.1]
  UROHUM1_LOCUS144966 [CAN6318693.1]
  UROHUM1_LOCUS178878 [CAN6353283.1]
  UROHUM1_LOCUS131924 [CAN6305383.1]
  UROHUM1_LOCUS249075 [CAN6423859.1]
  UROHUM1_LOCUS2320 [CAN6164588.1]
  UROHUM1_LOCUS222906 [CAN6397099.1]
  UROHUM1_LOCUS261057 [CAN6436004.1]
  UROHUM1_LOCUS156897 [CAN6330935.1]
  UROHUM1_LOCUS255028 [CAN6429906.1]
  UROHUM1_LOCUS10686 [CAN6173045.1]
  UROHUM1_LOCUS227735 [CAN6402062.1]
  UROHUM1_LOCUS12301 (fragment) [CAN6174695.1]
  UROHUM1_LOCUS27294 [CAN6198300.1]
  UROHUM1_LOCUS170617 [CAN6344804.1]
CBM95+GT92
  UROHUM1_LOCUS24308 [CAN6195249.1]
  UROHUM1_LOCUS15039 [CAN6177483.1]
  UROHUM1_LOCUS36592 [CAN6207817.1]
  UROHUM1_LOCUS7750 [CAN6170087.1]
  UROHUM1_LOCUS62071 [CAN6233733.1]
  UROHUM1_LOCUS1828 [CAN6164097.1]
  UROHUM1_LOCUS74323 [CAN6246360.1]
  UROHUM1_LOCUS44904 (fragment) [CAN6216265.1]
  UROHUM1_LOCUS1154 [CAN6163419.1]
  UROHUM1_LOCUS15772 [CAN6178236.1]
  UROHUM1_LOCUS107415 [CAN6280215.1]
  UROHUM1_LOCUS101952 [CAN6274698.1]
  UROHUM1_LOCUS50011 [CAN6221481.1]
  UROHUM1_LOCUS45618 [CAN6216985.1]
  UROHUM1_LOCUS88659 [CAN6261025.1]
  UROHUM1_LOCUS81345 [CAN6253546.1]
  UROHUM1_LOCUS49276 [CAN6220744.1]
  UROHUM1_LOCUS95337 [CAN6267824.1]
  UROHUM1_LOCUS30503 [CAN6201650.1]
  UROHUM1_LOCUS36014 [CAN6207228.1]
  UROHUM1_LOCUS29933 [CAN6201076.1]
  UROHUM1_LOCUS23579 [CAN6194233.1]
CBMnc
  UROHUM1_LOCUS213163 [CAN6387229.1]
  UROHUM1_LOCUS129219 [CAN6302587.1]
  UROHUM1_LOCUS22287 [CAN6190695.1]
  UROHUM1_LOCUS168313 [CAN6342471.1]
  UROHUM1_LOCUS134766 [CAN6308312.1]
  UROHUM1_LOCUS58058 [CAN6229589.1]
  UROHUM1_LOCUS241030 [CAN6415687.1]
  UROHUM1_LOCUS181218 [CAN6355644.1]
  UROHUM1_LOCUS127703 [CAN6301016.1]
  UROHUM1_LOCUS186108 [CAN6360555.1]
  UROHUM1_LOCUS10331 [CAN6172687.1]
  UROHUM1_LOCUS96774 [CAN6269320.1]
  UROHUM1_LOCUS185578 [CAN6360032.1]
  UROHUM1_LOCUS159467 [CAN6333524.1]
  UROHUM1_LOCUS177056 [CAN6351449.1]
  UROHUM1_LOCUS3452 [CAN6165727.1]
  UROHUM1_LOCUS59401 [CAN6230970.1]
  UROHUM1_LOCUS69141 [CAN6240933.1]
  UROHUM1_LOCUS78720 [CAN6250922.1]
  UROHUM1_LOCUS117837 [CAN6290928.1]
  UROHUM1_LOCUS259822 [CAN6434774.1]
  UROHUM1_LOCUS77983 [CAN6250139.1]
  UROHUM1_LOCUS234569 [CAN6409134.1]
  UROHUM1_LOCUS52724 [CAN6224183.1]
  UROHUM1_LOCUS96733 [CAN6269277.1]
  UROHUM1_LOCUS99394 [CAN6272051.1]
  UROHUM1_LOCUS69102 [CAN6240892.1]
  UROHUM1_LOCUS221663 [CAN6395885.1]
  UROHUM1_LOCUS69104 [CAN6240895.1]
  UROHUM1_LOCUS181220 [CAN6355646.1]
  UROHUM1_LOCUS84271 [CAN6256574.1]
  UROHUM1_LOCUS2678 [CAN6164954.1]
  UROHUM1_LOCUS77987 [CAN6250145.1]
  UROHUM1_LOCUS221646 [CAN6395871.1]
  UROHUM1_LOCUS16686 [CAN6179177.1]
  UROHUM1_LOCUS50512 [CAN6221985.1]
  UROHUM1_LOCUS51419 [CAN6222872.1]
  UROHUM1_LOCUS58014 [CAN6229545.1]
  UROHUM1_LOCUS247984 [CAN6422790.1]
  UROHUM1_LOCUS173004 [CAN6347318.1]
  UROHUM1_LOCUS84268 [CAN6256571.1]
  UROHUM1_LOCUS58018 [CAN6229549.1]
  UROHUM1_LOCUS163972 [CAN6338029.1]
  UROHUM1_LOCUS234579 [CAN6409144.1]
  UROHUM1_LOCUS140599 [CAN6314304.1]
  UROHUM1_LOCUS259826 (fragment) [CAN6434778.1]
  UROHUM1_LOCUS186106 [CAN6360553.1]
  UROHUM1_LOCUS84270 [CAN6256573.1]
  UROHUM1_LOCUS31235 [CAN6202389.1]
  UROHUM1_LOCUS17853 [CAN6180362.1]
  UROHUM1_LOCUS43606 [CAN6214938.1]
  UROHUM1_LOCUS84311 [CAN6256614.1]
  UROHUM1_LOCUS221647 (fragment) [CAN6395872.1]
  UROHUM1_LOCUS33055 [CAN6204235.1]
  UROHUM1_LOCUS58017 [CAN6229548.1]
  UROHUM1_LOCUS168311 [CAN6342469.1]
  UROHUM1_LOCUS85561 [CAN6257884.1]
  UROHUM1_LOCUS64569 [CAN6236241.1]
  UROHUM1_LOCUS177058 [CAN6351451.1]
  UROHUM1_LOCUS78721 [CAN6250923.1]
  UROHUM1_LOCUS259840 [CAN6434791.1]
  UROHUM1_LOCUS64571 [CAN6236243.1]
  UROHUM1_LOCUS19520 [CAN6182027.1]
  UROHUM1_LOCUS54126 [CAN6225601.1]
  UROHUM1_LOCUS159465 [CAN6333522.1]
  UROHUM1_LOCUS92809 [CAN6265253.1]
  UROHUM1_LOCUS99395 [CAN6272052.1]
  UROHUM1_LOCUS226689 [CAN6401008.1]
  UROHUM1_LOCUS9217 [CAN6171549.1]
  UROHUM1_LOCUS59402 [CAN6230972.1]
  UROHUM1_LOCUS11675 [CAN6174049.1]
  UROHUM1_LOCUS92808 [CAN6265252.1]
  UROHUM1_LOCUS38562 [CAN6209794.1]
  UROHUM1_LOCUS154693 [CAN6328706.1]
  UROHUM1_LOCUS78021 [CAN6250181.1]
  UROHUM1_LOCUS104156 [CAN6276925.1]
  UROHUM1_LOCUS104157 [CAN6276926.1]
  UROHUM1_LOCUS163974 [CAN6338031.1]
  UROHUM1_LOCUS20915 [CAN6183449.1]
  UROHUM1_LOCUS85562 [CAN6257886.1]
  UROHUM1_LOCUS91406 [CAN6263830.1]
CBMnc+CBM57
  UROHUM1_LOCUS259828 (fragment) [CAN6434779.1]
CBMnc+CBMnc
  UROHUM1_LOCUS18718 [CAN6181213.1]
  UROHUM1_LOCUS175427 [CAN6349797.1]
  UROHUM1_LOCUS47493 [CAN6218907.1]
  UROHUM1_LOCUS50968 [CAN6222427.1]
  UROHUM1_LOCUS54154 [CAN6225629.1]
  UROHUM1_LOCUS28043 [CAN6199104.1]
  UROHUM1_LOCUS232802 [CAN6407297.1]
  UROHUM1_LOCUS41835 [CAN6213097.1]
  UROHUM1_LOCUS262932 [CAN6437919.1]
  UROHUM1_LOCUS239842 [CAN6414494.1]
  UROHUM1_LOCUS8558 [CAN6170888.1]
  UROHUM1_LOCUS5889 [CAN6168197.1]
  UROHUM1_LOCUS179457 [CAN6353862.1]
  UROHUM1_LOCUS220002 [CAN6394216.1]
  UROHUM1_LOCUS13091 [CAN6175494.1]
  UROHUM1_LOCUS40462 [CAN6211709.1]
  UROHUM1_LOCUS31833 [CAN6203000.1]
  UROHUM1_LOCUS38071 [CAN6209299.1]
  UROHUM1_LOCUS20941 [CAN6183476.1]
  UROHUM1_LOCUS184210 [CAN6358640.1]
  UROHUM1_LOCUS34271 [CAN6205462.1]
  UROHUM1_LOCUS162340 [CAN6336386.1]
CBMnc+CBMnc+CBM22+CBM22+GH10
  UROHUM1_LOCUS17524 [CAN6180035.1]
  UROHUM1_LOCUS9521 [CAN6171865.1]
CBMnc+CBMnc+CBMnc+CBMnc+GH10
  UROHUM1_LOCUS42647 [CAN6213930.1]
  UROHUM1_LOCUS38805 [CAN6210039.1]
  UROHUM1_LOCUS32593 [CAN6203771.1]
CBMnc+CBMnc+GH10
  UROHUM1_LOCUS143558 [CAN6317293.1]
  UROHUM1_LOCUS130610 [CAN6304045.1]
  UROHUM1_LOCUS136298 [CAN6309874.1]
  UROHUM1_LOCUS143555 [CAN6317290.1]
  UROHUM1_LOCUS143553 [CAN6317288.1]
  UROHUM1_LOCUS125030 [CAN6298293.1]
  UROHUM1_LOCUS142580 [CAN6316302.1]
  UROHUM1_LOCUS109050 [CAN6281933.1]
CBMnc+GH10
  UROHUM1_LOCUS204585 [CAN6378543.1]
  UROHUM1_LOCUS42529 [CAN6213807.1]
  UROHUM1_LOCUS147229 [CAN6321044.1]
  UROHUM1_LOCUS112322 [CAN6285294.1]
  UROHUM1_LOCUS156873 [CAN6330911.1]
  UROHUM1_LOCUS159224 [CAN6333286.1]
  UROHUM1_LOCUS122946 [CAN6296104.1]
  UROHUM1_LOCUS9384 [CAN6171724.1]
  UROHUM1_LOCUS185860 [CAN6360312.1]
  UROHUM1_LOCUS117232 [CAN6290310.1]
  UROHUM1_LOCUS115345 [CAN6288388.1]
  UROHUM1_LOCUS147226 [CAN6321041.1]
  UROHUM1_LOCUS126387 [CAN6299673.1]
  UROHUM1_LOCUS21079 [CAN6183610.1]
  UROHUM1_LOCUS1685 [CAN6163946.1]
  UROHUM1_LOCUS144993 [CAN6318721.1]
  UROHUM1_LOCUS131974 [CAN6305434.1]
  UROHUM1_LOCUS49812 [CAN6221284.1]
  UROHUM1_LOCUS229080 [CAN6403440.1]
  UROHUM1_LOCUS120683 [CAN6293804.1]
  UROHUM1_LOCUS122943 [CAN6296101.1]
  UROHUM1_LOCUS195628 [CAN6369854.1]
  UROHUM1_LOCUS117237 [CAN6290315.1]
  UROHUM1_LOCUS122942 [CAN6296100.1]
  UROHUM1_LOCUS134112 [CAN6307630.1]
  UROHUM1_LOCUS15597 [CAN6178057.1]
  UROHUM1_LOCUS137795 [CAN6311404.1]
  UROHUM1_LOCUS7583 [CAN6169916.1]
  UROHUM1_LOCUS128544 [CAN6301886.1]
  UROHUM1_LOCUS150291 [CAN6324167.1]
  UROHUM1_LOCUS137797 [CAN6311405.1]
  UROHUM1_LOCUS128538 [CAN6301880.1]
  UROHUM1_LOCUS252787 [CAN6427639.1]
  UROHUM1_LOCUS246558 [CAN6421358.1]
  UROHUM1_LOCUS110060 [CAN6282948.1]
  UROHUM1_LOCUS215193 [CAN6389287.1]
  UROHUM1_LOCUS112318 [CAN6285290.1]
  UROHUM1_LOCUS13235 [CAN6175635.1]
  UROHUM1_LOCUS219784 [CAN6393997.1]
  UROHUM1_LOCUS144992 [CAN6318720.1]
  UROHUM1_LOCUS140002 [CAN6313687.1]
  UROHUM1_LOCUS120682 [CAN6293803.1]
  UROHUM1_LOCUS147225 [CAN6321040.1]
  UROHUM1_LOCUS51592 [CAN6223042.1]
  UROHUM1_LOCUS137794 [CAN6311403.1]
  UROHUM1_LOCUS165964 [CAN6340059.1]
  UROHUM1_LOCUS126388 [CAN6299674.1]
  UROHUM1_LOCUS112319 [CAN6285291.1]
  UROHUM1_LOCUS262701 [CAN6437694.1]
  UROHUM1_LOCUS239628 [CAN6414281.1]
  UROHUM1_LOCUS26578 [CAN6197555.1]
  UROHUM1_LOCUS178853 [CAN6353258.1]
  UROHUM1_LOCUS150292 [CAN6324168.1]
  UROHUM1_LOCUS115346 [CAN6288389.1]
  UROHUM1_LOCUS5944 [CAN6168254.1]
  UROHUM1_LOCUS183590 [CAN6358021.1]
  UROHUM1_LOCUS117233 [CAN6290311.1]
  UROHUM1_LOCUS110062 [CAN6282949.1]
  UROHUM1_LOCUS140007 [CAN6313692.1]
  UROHUM1_LOCUS232575 [CAN6407076.1]
  UROHUM1_LOCUS168074 [CAN6342229.1]
  UROHUM1_LOCUS3629 [CAN6165904.1]
  UROHUM1_LOCUS134107 [CAN6307626.1]
  UROHUM1_LOCUS140003 [CAN6313688.1]
CBMnc+GH5
  UROHUM1_LOCUS20138 [CAN6182653.1]
  UROHUM1_LOCUS234979 [CAN6409541.1]
  UROHUM1_LOCUS137748 [CAN6311357.1]
  UROHUM1_LOCUS260207 [CAN6435161.1]
  UROHUM1_LOCUS115312 [CAN6288355.1]
  UROHUM1_LOCUS222053 [CAN6396256.1]
  UROHUM1_LOCUS126330 [CAN6299617.1]
  UROHUM1_LOCUS150259 [CAN6324135.1]
  UROHUM1_LOCUS5066 [CAN6167353.1]
CBMnc+GH51
  UROHUM1_LOCUS190165 [CAN6364493.1]
  UROHUM1_LOCUS179171 [CAN6353584.1]
  UROHUM1_LOCUS105976 [CAN6278760.1]